Lysine degradation - Lucilia cuprina (Australian sheep blowfly)
KEGG pathway lcq00310
Organism: Lucilia cuprina (Australian sheep blowfly) (Eukaryotes > Animals > Insects > Diptera)
Derived from the reference map by orthology, which does not show that the pathway is active here.
Only part of this genome's gene assignments is listed here.
Class: Metabolism > Amino acid metabolism

[Lysine degradation, lysine => saccharopine => acetoacetyl-CoA (module M00032, partly present)]
1) L-Lysine => N6-(L-1,3-Dicarboxypropyl)-L-lysine. N6-(L-1,3-Dicarboxypropyl)-L-lysine + NADP+ + H2O <=> L-Lysine + 2-Oxoglutarate + NADPH + H+ (R00716, EC 1.5.1.8). Catalysed by alpha-aminoadipic semialdehyde synthase: 111679431.
2) N6-(L-1,3-Dicarboxypropyl)-L-lysine <=> L-2-Aminoadipate 6-semialdehyde. N6-(L-1,3-Dicarboxypropyl)-L-lysine + NAD+ + H2O <=> L-Glutamate + L-2-Aminoadipate 6-semialdehyde + NADH + H+ (R02313, EC 1.5.1.9). Catalysed by alpha-aminoadipic semialdehyde synthase: 111679431.
3) L-2-Aminoadipate 6-semialdehyde => L-2-Aminoadipate. L-2-Aminoadipate 6-semialdehyde + NAD+ + H2O <=> L-2-Aminoadipate + NADH + H+ (R03102, EC 1.2.1.31). Catalysed by aldehyde dehydrogenase family 7 member A1: Aldh7A1 (111687514). Alternatively: L-2-Aminoadipate 6-semialdehyde + NADP+ + H2O <=> L-2-Aminoadipate + NADPH + H+ (R03103, EC 1.2.1.31). Catalysed by aldehyde dehydrogenase family 7 member A1: Aldh7A1.
4) L-2-Aminoadipate <=> 2-Oxoadipate. Reaction R01939.
5) 2-Oxoadipate + Enzyme N6-(lipoyl)lysine => [Dihydrolipoyllysine-residue succinyltransferase] S-glutaryldihydrolipoyllysine. 2-Oxoadipate + Enzyme N6-(lipoyl)lysine <=> [Dihydrolipoyllysine-residue succinyltransferase] S-glutaryldihydrolipoyllysine + CO2 (R01940, EC 1.2.4.-). Catalysed by 2-oxoadipate dehydrogenase E1 component: 111681550. Alternatively: 2-Oxoadipate + Thiamin diphosphate <=> 4-Carboxy-1-hydroxybutyryl-ThPP + CO2 (R13166, EC 1.2.4.-). Catalysed by 2-oxoadipate dehydrogenase E1 component: 111681550. Then: 4-Carboxy-1-hydroxybutyryl-ThPP + Enzyme N6-(lipoyl)lysine <=> [Dihydrolipoyllysine-residue succinyltransferase] S-glutaryldihydrolipoyllysine + Thiamin diphosphate (R13167, EC 1.2.4.-). Catalysed by 2-oxoadipate dehydrogenase E1 component: 111681550.
6) [Dihydrolipoyllysine-residue succinyltransferase] S-glutaryldihydrolipoyllysine => Glutaryl-CoA. Glutaryl-CoA + Enzyme N6-(dihydrolipoyl)lysine <=> CoA + [Dihydrolipoyllysine-residue succinyltransferase] S-glutaryldihydrolipoyllysine (R02571, EC 2.3.1.61). Catalysed by 2-oxoglutarate dehydrogenase E2 component (dihydrolipoamide succinyltransferase): 111683234.
  Alternative to steps 5-6: 2-Oxoadipate => Glutaryl-CoA. 2-Oxoadipate + CoA + NAD+ <=> Glutaryl-CoA + CO2 + NADH + H+ (R01933, EC 1.2.1.-). Catalysed by dihydrolipoyl dehydrogenase: 111681234; 2-oxoglutarate dehydrogenase E2 component (dihydrolipoamide succinyltransferase): 111683234; 2-oxoadipate dehydrogenase E1 component: 111681550.
7) New starting compound: Enzyme N6-(dihydrolipoyl)lysine => Enzyme N6-(lipoyl)lysine. Enzyme N6-(dihydrolipoyl)lysine + NAD+ <=> Enzyme N6-(lipoyl)lysine + NADH + H+ (R07618, EC 1.8.1.4). Catalysed by dihydrolipoyl dehydrogenase: 111681234.
8) From the product of step 6: Glutaryl-CoA => Crotonoyl-CoA. Glutaryl-CoA + Electron-transferring flavoprotein <=> Crotonoyl-CoA + Reduced electron-transferring flavoprotein + CO2 (R02488, EC 1.3.8.6). Catalysed by glutaryl-CoA dehydrogenase: 111675125.
9) Crotonoyl-CoA => (S)-3-Hydroxybutanoyl-CoA. (S)-3-Hydroxybutanoyl-CoA <=> Crotonoyl-CoA + H2O (R03026, EC 4.2.1.17). Catalysed by enoyl-CoA hydratase: 111680300, 111680306; enoyl-CoA hydratase / long-chain 3-hydroxyacyl-CoA dehydrogenase: Mtpalpha (111679665).
10) (S)-3-Hydroxybutanoyl-CoA <=> Acetoacetyl-CoA. Reaction R01975.

[Further reactions]
  Acetoacetyl-CoA => Acetyl-CoA. 2 Acetyl-CoA <=> CoA + Acetoacetyl-CoA (R00238, EC 2.3.1.9). Catalysed by acetyl-CoA C-acetyltransferase: Acat1 (111674880), 111682724, Acat2 (111685699).
  Protein lysine => Procollagen 5-hydroxy-L-lysine. Protein lysine + 2-Oxoglutarate + Oxygen <=> Procollagen 5-hydroxy-L-lysine + Succinate + CO2 (R03376, EC 1.14.11.4). Catalysed by procollagen-lysine,2-oxoglutarate 5-dioxygenase, invertebrate: Plod (111675602).
  Procollagen 5-hydroxy-L-lysine => 5-(D-Galactosyloxy)-L-lysine-procollagen. UDP-alpha-D-galactose + Procollagen 5-hydroxy-L-lysine <=> UDP + 5-(D-Galactosyloxy)-L-lysine-procollagen (R03380, EC 2.4.1.50). Catalysed by collagen beta-1,O-galactosyltransferase: 111682701.
  L-Hydroxylysine => 5-Phosphooxy-L-lysine. GTP + L-Hydroxylysine <=> GDP + 5-Phosphooxy-L-lysine (R03378, EC 2.7.1.81). Catalysed by hydroxylysine kinase: 111679539.
  Protein lysine => Protein N6-methyl-L-lysine. Protein lysine + S-Adenosyl-L-methionine <=> Protein N6-methyl-L-lysine + S-Adenosyl-L-homocysteine (R03875, EC 2.1.1.354, 2.1.1.355, 2.1.1.356, 2.1.1.357, 2.1.1.359, 2.1.1.360, 2.1.1.361, 2.1.1.367, 2.1.1.60). Catalysed by [histone H3]-lysine9 N-methyltransferase (ecotropic virus integration site 1 protein): 111685049; [histone H3]-lysine4 N-trimethyltransferase ASH1L: ash1 (111685903); [histone H3]-lysine4 N-trimethyltransferase MLL1: trx (111676545); [histone H3]-lysine4 N-trimethyltransferase MLL3: 111677844; [histone H3]-lysine9 N-trimethyltransferase SUV39H: Su(var)3-9 (124419813); [histone H3]-lysine9 N-trimethyltransferase EHMT: G9a (111682536); [histone H3]-lysine4 N-trimethyltransferase SETD1: Set1 (111687085); [histone H3]-lysine36 N-trimethyltransferase: Set2 (111681651); [histone H3]-lysine36 N-dimethyltransferase NSD2: NSD (111675467); [histone H3]-lysine4/36 N-trimethyltransferase SMYD: Smyd3 (111677138); [histone H3]-lysine79 N-trimethyltransferase: gpp (111675997); [histone H4]-lysine20 N-methyltransferase SETD8: Set8 (111690642); [histone H3]-lysine27 N-trimethyltransferase EZH2: E(z) (111677283); [histone H3]-lysine36 N-dimethyltransferase SETMAR: 111678638; calmodulin-lysine N-methyltransferase: 111685957.
  Protein N6-methyl-L-lysine => Protein N6,N6-dimethyl-L-lysine. S-Adenosyl-L-methionine + Protein N6-methyl-L-lysine <=> S-Adenosyl-L-homocysteine + Protein N6,N6-dimethyl-L-lysine (R04866, EC 2.1.1.354, 2.1.1.355, 2.1.1.356, 2.1.1.357, 2.1.1.359, 2.1.1.360, 2.1.1.362, 2.1.1.60). Catalysed by [histone H3]-lysine4 N-trimethyltransferase ASH1L: ash1; [histone H3]-lysine4 N-trimethyltransferase MLL1: trx; [histone H3]-lysine4 N-trimethyltransferase MLL3: 111677844; [histone H3]-lysine9 N-trimethyltransferase SUV39H: Su(var)3-9; [histone H3]-lysine9 N-trimethyltransferase EHMT: G9a; [histone H3]-lysine4 N-trimethyltransferase SETD1: Set1; [histone H3]-lysine36 N-trimethyltransferase: Set2; [histone H3]-lysine36 N-dimethyltransferase NSD2: NSD; [histone H3]-lysine4/36 N-trimethyltransferase SMYD: Smyd3; [histone H3]-lysine79 N-trimethyltransferase: gpp; [histone H4]-N-methyl-L-lysine20 N-methyltransferase: Hmt4-20 (111679605); [histone H3]-lysine27 N-trimethyltransferase EZH2: E(z); [histone H3]-lysine36 N-dimethyltransferase SETMAR: 111678638; calmodulin-lysine N-methyltransferase: 111685957.
  Protein N6,N6-dimethyl-L-lysine => Protein N6,N6,N6-trimethyl-L-lysine. S-Adenosyl-L-methionine + Protein N6,N6-dimethyl-L-lysine <=> S-Adenosyl-L-homocysteine + Protein N6,N6,N6-trimethyl-L-lysine (R04867, EC 2.1.1.354, 2.1.1.355, 2.1.1.356, 2.1.1.359, 2.1.1.360, 2.1.1.366, 2.1.1.60). Catalysed by [histone H3]-lysine4 N-trimethyltransferase ASH1L: ash1; [histone H3]-lysine4 N-trimethyltransferase MLL1: trx; [histone H3]-lysine4 N-trimethyltransferase MLL3: 111677844; [histone H3]-lysine9 N-trimethyltransferase SUV39H: Su(var)3-9; [histone H3]-lysine9 N-trimethyltransferase EHMT: G9a; [histone H3]-N6,N6-dimethyl-lysine9 N-methyltransferase: egg (111689074); [histone H3]-lysine4 N-trimethyltransferase SETD1: Set1; [histone H3]-lysine36 N-trimethyltransferase: Set2; [histone H3]-lysine36 N-dimethyltransferase NSD2: NSD; [histone H3]-lysine4/36 N-trimethyltransferase SMYD: Smyd3; [histone H3]-lysine79 N-trimethyltransferase: gpp; [histone H3]-lysine27 N-trimethyltransferase EZH2: E(z); calmodulin-lysine N-methyltransferase: 111685957.
  N6,N6,N6-Trimethyl-L-lysine => (3S)-3-Hydroxy-N6,N6,N6-trimethyl-L-lysine. N6,N6,N6-Trimethyl-L-lysine + 2-Oxoglutarate + Oxygen <=> (3S)-3-Hydroxy-N6,N6,N6-trimethyl-L-lysine + Succinate + CO2 (R03451, EC 1.14.11.8). Catalysed by trimethyllysine dioxygenase: 111682310.
  4-Trimethylammoniobutanal => 4-Trimethylammoniobutanoate. 4-Trimethylammoniobutanal + NAD+ + H2O <=> 4-Trimethylammoniobutanoate + NADH + H+ (R03283, EC 1.2.1.3). Catalysed by aldehyde dehydrogenase (NAD+): Aldh (111678314), 111690156; aldehyde dehydrogenase family 7 member A1: Aldh7A1.
  4-Trimethylammoniobutanoate => Carnitine. 4-Trimethylammoniobutanoate + 2-Oxoglutarate + Oxygen <=> Carnitine + Succinate + CO2 (R02397, EC 1.14.11.1). Catalysed by gamma-butyrobetaine dioxygenase: Tmlh (111680683), 111682797, 111686389, 111690369.
